beta-Alanine metabolism in Sphingobacterium daejeonense
Subsystem of 371142.5 (emmamglass/ProbioticsAndWomensHealth), a genome-scale metabolic model of Sphingobacterium daejeonense. It holds 5 reactions and 9 genes.
The model file names no subsystems; reactions are grouped by the subsystem or pathway that their identifiers have in BiGG, VMH, KEGG or MetaCyc, so a group may be only a fragment of its pathway.
The model names genes by KEGG entries, such as sdj:NCTC13534_04866. These are probably homologs, not this organism's own genes.

1. 3-aminopropanal:NAD+ oxidoreductase, EC 1.2.1.-, 1.2.1.19, 1.2.1.3
   3-Aminopropanal + H2O + NAD <=> beta-Alanine + NADH + 2 H+  (cytosol)
   Genes: sdj:NCTC13534_04866 or smiz:4412673_00124 or sld:T261_0279

2. Pantoate:Beta-Alanine Ligase (Amp-Forming), EC 6.3.2.1
   ATP + beta-Alanine + Pantoate => PPi + AMP + 2 H+ + PAN  (cytosol)
   Genes: sdj:NCTC13534_00919

3. L-Aspartate 1-Carboxy-Lyase (Beta-Alanine-Forming), EC 4.1.1.11, 4.1.1.15
   L-Aspartate + H+ => beta-Alanine + CO2  (cytosol)
   Genes: sdj:NCTC13534_00918 or sdj:NCTC13534_02752

4. 3-Hydroxypropionyl-CoA hydro-lyase, EC 4.2.1.116, 4.2.1.17
   3-Hydroxypropanoyl-CoA <=> H2O + Acrylyl-CoA  (cytosol)
   Genes: sdj:NCTC13534_01526

5. Propanoyl-Coa:(Acceptor) 2,3-Oxidoreductase, EC 1.3.99.3
   Acrylyl-CoA + FADH2 => FAD + Propionyl-CoA  (cytosol)
   Genes: smiz:4412673_02509 or sphz:E3D81_05400